Carbohydrate-active enzymes of one genome, by CAZy family (locus or protein name [GenBank protein]).
Glycoside Hydrolases (GH) in 6 proteins; GlycosylTransferases (GT) in 26 proteins; Carbohydrate Esterases (CE) in 5 proteins; Carbohydrate-Binding Modules (CBM) in 3 proteins

GH73 (1): KST77_00925 [WXZ95942.1]
GH77 (1): KST77_05045 (MalQ) [WXZ96709.1]
GH191 (2): KST77_02510 [WXZ96239.1]; KST77_03045 [WXZ96335.1]
GT2 (5): KST77_01170 [WXZ95988.1]; KST77_03235 [WXZ96372.1]; KST77_06935 [WXZ95069.1]; KST77_06210 [WXZ94928.1]; KST77_09465 [WXZ95528.1]
GT4 (2): KST77_06945 [WXZ95071.1]; KST77_02495 (PelF) [WXZ96236.1]
GT4+CE4 (1): KST77_02545 [WXZ96246.1]
GT5 (1): KST77_05020 [WXZ96705.1]
GT9 (5): KST77_05685 [WXZ94828.1]; KST77_03240 [WXZ96373.1]; KST77_06955 [WXZ95073.1]; KST77_03255 [WXZ96376.1]; KST77_03245 [WXZ96374.1]
GT19 (1): KST77_03730 (LpxB) [WXZ96459.1]
GT28 (1): KST77_08345 (MurG) [WXZ95328.1]
GT30 (1): KST77_09055 (TrmB) [WXZ95454.1]
GT32 (1): KST77_06925 [WXZ95067.1]
GT35 (1): KST77_05040 [WXZ96784.1]
GT51 (2): KST77_03160 [WXZ96358.1]; KST77_03645 (PbpC) [WXZ96442.1]
GT104 (1): KST77_04350 (EarP) [WXZ96576.1]
GT119 (2): KST77_05865 (RodA) [WXZ94863.1]; KST77_00390 [WXZ95839.1]
GT121 (1): KST77_06910 [WXZ95064.1]
GT122 (1): KST77_09460 [WXZ95527.1]
CE4 (2): KST77_06930 [WXZ95068.1]; KST77_06940 [WXZ95070.1]
CE9 (1): KST77_06405 (NagA) [WXZ94966.1]
CE11 (1): KST77_03710 (LpxC) [WXZ96455.1]
CBM48+GH13 (2): KST77_05035 (GlgB) [WXZ96708.1]; KST77_04730 [WXZ96650.1]
CBM50+CBM50 (1): KST77_02945 [WXZ96315.1]

Together, these records describe Fusobacterium nucleatum KCOM3756.